Carbohydrate-active enzymes of one genome, by CAZy family (locus or protein name [GenBank protein]).
Glycoside Hydrolases (GH) in 14 proteins; GlycosylTransferases (GT) in 34 proteins; Polysaccharide Lyases (PL) in 1 proteins; Carbohydrate Esterases (CE) in 2 proteins; Carbohydrate-Binding Modules (CBM) in 1 proteins

GH3
  Paes_0169 [ACF45228.1]
  Paes_2172 [ACF47174.1]
GH13
  Paes_0104 [ACF45164.1]
  Paes_0210 [ACF45267.1]
  Paes_0211 [ACF45268.1]
  Paes_1356 [ACF46378.1]
  Paes_1684 [ACF46702.1]
  Paes_1778 [ACF46791.1]
GH15
  Paes_1490 [ACF46510.1]
GH23+CBM50+CBM50+CBM50+CBM50+CBM50
  Paes_1354 [ACF46376.1]
GH65
  Paes_0919 [ACF45962.1]
  Paes_1462 [ACF46482.1]
GH171
  Paes_1364 [ACF46385.1]
  Paes_0233 [ACF45290.1]
GT1
  Paes_1681 [ACF46699.1]
GT2
  Paes_0276 [ACF45333.1]
  Paes_0348 [ACF45405.1]
  Paes_0353 [ACF45410.1]
  Paes_0684 [ACF45731.1]
  Paes_0952 [ACF45995.1]
  Paes_1391 [ACF46412.1]
  Paes_1526 [ACF46546.1]
  Paes_1671 [ACF46689.1]
  Paes_1703 [ACF46721.1]
  Paes_1763 [ACF46776.1]
  Paes_1994 [ACF47006.1]
  Paes_2074 [ACF47084.1]
GT4
  Paes_0351 [ACF45408.1]
  Paes_0352 [ACF45409.1]
  Paes_0355 [ACF45412.1]
  Paes_0356 [ACF45413.1]
  Paes_0358 [ACF45415.1]
  Paes_0690 [ACF45737.1]
  Paes_0920 [ACF45963.1]
  Paes_1913 [ACF46925.1]
  Paes_2075 [ACF47085.1]
GT5
  Paes_2020 [ACF47030.1]
GT9
  Paes_0156 [ACF45215.1]
  Paes_0354 [ACF45411.1]
GT19
  Paes_0412 [ACF45469.1]
GT28
  Paes_2263 [ACF47264.1]
GT30
  Paes_0720 [ACF45767.1]
GT35
  Paes_0554 [ACF45610.1]
GT51
  Paes_0269 [ACF45326.1]
  Paes_0316 [ACF45373.1]
GT119
  Paes_1792 [ACF46805.1]
  Paes_2264 [ACF47265.1]
GTnc
  Paes_1753 [ACF46770.1]
PL38
  Paes_0823 [ACF45869.1]
CE11
  Paes_0499 [ACF45555.1]
CE14
  Paes_1530 [ACF46550.1]

The entry described above is Prosthecochloris aestuarii DSM 271.